# Protein modification > glycosylation > N-linked glycosylation > complex N-glycan maturation > class-I alpha-mannosidase I

Organism: Actinidia chinensis
Source: MapMan bin assignment (PLAZA 5.0)

Genes assigned to this bin (3):
- Actinidia00642
- Actinidia21875
- Actinidia38799

Identifier: 18.1.1.6.3
Parent bin: Protein modification > glycosylation > N-linked glycosylation > complex N-glycan maturation
